Protein lipoylation via exogenous pathway in Theileria annulata

Class: Protein modification. Proteins placed by automatic annotation (unreviewed entries).

Sub-pathway: protein N(6)-(lipoyl)lysine from lipoate
Step 1 of 2: lipoate--protein ligase (EC 6.3.1.20). Genes: TA09645 (Q4UJ39)
  L-lysyl-[lipoyl-carrier protein] + (R)-lipoate + ATP = N(6)-[(R)-lipoyl]-L-lysyl-[lipoyl-carrier protein] + AMP + diphosphate + H(+) [RHEA:49288]
